Pathway: Neutrophil extracellular trap formation - Theropithecus gelada (gelada)
KEGG pathway tge04613
Organism: Theropithecus gelada (gelada) (Eukaryotes > Animals > Mammals > Primates)
Projected from a reference pathway through KEGG orthologs, so not all of it need apply to this organism.
Class: Organismal Systems > Immune system

[Interactions and regulation (reference wiring, genes placed by orthology)]
* Hyaluronate activates SIGLEC9.
* SIGLEC9 indirectly inhibits the complex of CYBB + CYBA + NCF1 + NCF2 + RAC1/RAC2 + NCF4.
* The complex of CYBB + CYBA + NCF1 + NCF2 + RAC1/RAC2 + NCF4 activates Hydrogen peroxide/Superoxide.
* Hydrogen peroxide/Superoxide indirectly activates ELANE.
* ELANE changes state to ELANE.
* 112609499 [FCGR3] activates SYK.
* SYK activates MAP3K7.
* MAP3K7 activates MAP2K1/MAP2K2 by phosphorylation.
* MAP2K1/MAP2K2 activates MAPK3/MAPK1 by phosphorylation.
* MAPK3/MAPK1 indirectly activates the complex of CYBB + CYBA + NCF1 + NCF2 + RAC1/RAC2 + NCF4.
* RAF1 activates MAP2K1/MAP2K2 by phosphorylation.
* TLR7/TLR8 indirectly activates the complex of CYBB + CYBA + NCF1 + NCF2 + RAC1/RAC2 + NCF4.
* 12-O-Tetradecanoylphorbol 13-acetate indirectly activates PRKCA/PRKCB/PRKCG.
* PRKCA/PRKCB/PRKCG activates ATG7.
* PRKCA/PRKCB/PRKCG indirectly activates the complex of CYBB + CYBA + NCF1 + NCF2 + RAC1/RAC2 + NCF4.
* SRC activates FCGR1A, FCGR2A, ITGAM/ITGB2, ITGAL/ITGB2, CLEC7A, ITGAM, CR1 and C5AR1.
* FCGR2A binds SYK.
* SYK activates PLCB3 group (PLCB3, PLCB2, PLCB1, PLCB4, PLCG1, PLCG2) and PIK3CA group (PIK3CA, PIK3CB, PIK3CD, PIK3R2, PIK3R3, PIK3R1).
* SYK indirectly activates MAPK3/MAPK1.
* PLCB3 group activates Diacylglycerol and D-myo-Inositol 1,4,5-trisphosphate.
* Diacylglycerol activates PRKCA/PRKCB/PRKCG.
* PIK3CA group activates Phosphatidylinositol-3,4,5-trisphosphate.
* Phosphatidylinositol-3,4,5-trisphosphate activates AKT3/AKT2/AKT1 and NFKB1/RELA.
* AKT3/AKT2/AKT1 indirectly activates MTOR.
* MTOR indirectly activates ATG7.
* CLEC7A binds SYK.
* ITGAL/ITGB2 binds SYK.
* ITGAM/ITGB2 binds SYK.
* C5AR1 binds SYK.
* C5AR1 indirectly activates Calcium cation.
* Calcium cation indirectly activates PADI4.
* PADI4 changes state to PADI4.
* CR1 binds SYK.
* CR1 indirectly activates Calcium cation.
* ITGAM binds SYK.
* ITGAM indirectly activates Calcium cation.
* VDAC1 group (VDAC1, VDAC2, VDAC3, SLC25A5, SLC25A6, SLC25A4, SLC25A31, PPIF, 112611402 [SLC25A4S]) indirectly activates Hydrogen peroxide/Superoxide.
* MPO changes state to MPO.
* beta-D-Glucan activates ITGAM/ITGB2 and ITGAL/ITGB2.
* beta-D-Glucan activates CLEC7A.
* Mannan activates ITGAM/ITGB2 and ITGAL/ITGB2.
* Formylmethionyl-leucyl-phenylalanine methyl ester activates FPR1/FPR2/FPR3.
* FPR1/FPR2/FPR3 indirectly activates PLCB3 group and PIK3CA group.
* C3 activates ITGAM.
* C3 activates CR1.
* C5 activates C5AR1.
* Lipopolysaccharide activates TLR2 and TLR4.
* TLR4 indirectly activates MAPK14 group (MAPK14, MAPK13, MAPK11, MAPK12).
* TLR2 indirectly activates MAPK3/MAPK1.
* The complex of ITGA2B + ITGB3 binds FGA/FGB/FGG.
* FGA/FGB/FGG binds ITGAM/ITGB2.
* HMGB1/112636475 [HMGB1] activates TLR2 and TLR4.
* VWF binds ITGAM/ITGB2.
* CASP4 activates GSDMD.
* SELP activates SELPLG.
* HMGB1/112636475 [HMGB1] activates AGER.
* CASP1 group (CASP1, 112605780 [CASP1], 112605953 [CASP1], 112605954 [CASP1]) activates GSDMD.

[Genes]
* PIK3CA (112618874): phosphatidylinositol 4,5-bisphosphate 3-kinase catalytic subunit alpha isoform [K00922; EC 2.7.1.153]
* PIK3CB (112619294): phosphatidylinositol 4,5-bisphosphate 3-kinase catalytic subunit beta isoform [K00922; EC 2.7.1.153]
* PIK3CD (112634042): phosphatidylinositol 4,5-bisphosphate 3-kinase catalytic subunit delta isoform [K00922; EC 2.7.1.153]
* PLCG1 (112632711): 1-phosphatidylinositol 4,5-bisphosphate phosphodiesterase gamma-1 [K01116; EC 3.1.4.11]
* CTSG (112628940): cathepsin G [K01319; EC 3.4.21.20]
* ELANE (112612320): neutrophil elastase [K01327; EC 3.4.21.37]
* CASP1 (112605777): caspase-1 isoform X1 [K01370; EC 3.4.22.36]
* 112605780: caspase-1-like [K01370; EC 3.4.22.36]
* 112605953: LOW QUALITY PROTEIN: caspase-1-like [K01370; EC 3.4.22.36]
* 112605954: LOW QUALITY PROTEIN: caspase-1-like [K01370; EC 3.4.22.36]
* NFKB1 (112624752): nuclear factor NF-kappa-B p105 subunit isoform X1 [K02580]
* PIK3R2 (112612001): phosphatidylinositol 3-kinase regulatory subunit beta isoform X1 [K02649]
* PIK3R3 (112614522): phosphatidylinositol 3-kinase regulatory subunit gamma isoform X1 [K02649]
* PIK3R1 (112625914): phosphatidylinositol 3-kinase regulatory subunit alpha isoform X1 [K02649]
* PRKCA (112609643): protein kinase C alpha type [K02677; EC 2.7.11.13]
* VWF (112634393): von Willebrand factor [K03900]
* FGA (112624899): fibrinogen alpha chain isoform X1 [K03903]
* FGB (112624900): fibrinogen beta chain isoform X1 [K03904]
* FGG (112625333): fibrinogen gamma chain isoform X1 [K03905]
* C3 (112612406): complement C3 [K03990]
* C5 (112607645): complement C5 isoform X1 [K03994]
* C5AR1 (112613036): C5a anaphylatoxin chemotactic receptor 1 [K04010]
* CR1 (112631312): complement receptor type 1 isoform X1 [K04011]
* FPR1 (112613490): formyl peptide receptor 1 [K04172]
* FPR2 (112613488): formyl peptide receptor-like [K04173]
* FPR3 (112613489): formyl peptide receptor-like [K04173]
* RAF1 (112619721): RAF proto-oncogene serine/threonine-protein kinase isoform X1 [K04366; EC 2.7.11.1]
* MAP2K1 (112627624): dual specificity mitogen-activated protein kinase kinase 1 isoform X1 [K04368; EC 2.7.12.2]
* MAP2K2 (112612394): LOW QUALITY PROTEIN: dual specificity mitogen-activated protein kinase kinase 2 [K04369; EC 2.7.12.2]
* MAPK3 (112614214): mitogen-activated protein kinase 3 isoform X1 [K04371; EC 2.7.11.24]
* MAPK1 (112632792): mitogen-activated protein kinase 1 isoform X1 [K04371; EC 2.7.11.24]
* RAC1 (112620191): ras-related C3 botulinum toxin substrate 1 isoform X1 [K04392]
* CASP4 (112605779): caspase-4 isoform X1 [K04394; EC 3.4.22.57, 3.4.22.64]
* MAP3K7 (112622899): mitogen-activated protein kinase kinase kinase 7 isoform X1 [K04427; EC 2.7.11.25]
* MAPK14 (112622701): mitogen-activated protein kinase 14 isoform X1 [K04441; EC 2.7.11.24]
* MAPK13 (112623522): mitogen-activated protein kinase 13 isoform X1 [K04441; EC 2.7.11.24]
* MAPK11 (112633066): mitogen-activated protein kinase 11 [K04441; EC 2.7.11.24]
* MAPK12 (112633654): mitogen-activated protein kinase 12 isoform X1 [K04441; EC 2.7.11.24]
* AKT3 (112609286): RAC-gamma serine/threonine-protein kinase isoform X1 [K04456; EC 2.7.11.1]
* AKT2 (112612288): RAC-beta serine/threonine-protein kinase isoform X1 [K04456; EC 2.7.11.1]
* AKT1 (112629473): RAC-alpha serine/threonine-protein kinase isoform X1 [K04456; EC 2.7.11.1]
* RELA (112605794): transcription factor p65 isoform X1 [K04735]
* CLCN4 (112615957): chloride channel 3/4/5 [K05012]
* CLCN5 (112615979): chloride channel 3/4/5 [K05012]
* CLCN3 (112624271): chloride channel 3/4/5 [K05012]
* TLR7 (112615894): toll-like receptor 7 [K05404]
* ACTG1 (112609651): actin, cytoplasmic 2 isoform X1 [K05692]
* 112611351: actin, cytoplasmic 1 isoform X1 [K05692]
* 112617717: actin, cytoplasmic 2-like [K05692]
* 112629346: actin, cytoskeletal 4-like [K05692]
* 112630227: LOW QUALITY PROTEIN: actin, alpha skeletal muscle-like [K05692]
* ACTB (112634325): actin, cytoplasmic 1 isoform X1 [K05692]
* SRC (112633533): proto-oncogene tyrosine-protein kinase Src [K05704; EC 2.7.10.2]
* ITGAL (112614061): integrin alpha-L isoform X1 [K05718]
* SYK (112608327): tyrosine-protein kinase SYK isoform X1 [K05855; EC 2.7.10.2]
* PLCB3 (112607332): 1-phosphatidylinositol 4,5-bisphosphate phosphodiesterase beta-3 isoform X1 [K05858; EC 3.1.4.11]
* PLCB2 (112627584): 1-phosphatidylinositol 4,5-bisphosphate phosphodiesterase beta-2 isoform X1 [K05858; EC 3.1.4.11]
* PLCB1 (112633067): 1-phosphatidylinositol 4,5-bisphosphate phosphodiesterase beta-1 isoform X1 [K05858; EC 3.1.4.11]
* PLCB4 (112633206): 1-phosphatidylinositol 4,5-bisphosphate phosphodiesterase beta-4 isoform X1 [K05858; EC 3.1.4.11]
* PLCG2 (112614034): 1-phosphatidylinositol 4,5-bisphosphate phosphodiesterase gamma-2 [K05859; EC 3.1.4.11]
* VDAC1 (112625752): voltage-dependent anion-selective channel protein 1 [K05862]
* 112611402: solute carrier family 25 (mitochondrial adenine nucleotide translocator), member 4/5/6/31 [K05863]
* SLC25A5 (112615397): ADP/ATP translocase 2 isoform X1 [K05863]
* SLC25A6 (112615425): ADP/ATP translocase 3 isoform X1 [K05863]
* SLC25A4 (112624771): ADP/ATP translocase 1 isoform X1 [K05863]
* SLC25A31 (112624782): ADP/ATP translocase 4 [K05863]
* HDAC1 (112612633): histone deacetylase 1 [K06067; EC 3.5.1.98]
* HDAC2 (112622370): histone deacetylase 2 isoform X1 [K06067; EC 3.5.1.98]
* GP1BA (112609015): platelet glycoprotein Ib alpha chain [K06261]
* ITGAM (112614145): integrin alpha-M isoform X1 [K06461]
* 112609499: low affinity immunoglobulin gamma Fc region receptor III isoform X1 [K06463]
* ITGB2 (112621829): integrin beta-2 isoform X1 [K06464]
* FCGR2A (112609477): low affinity immunoglobulin gamma Fc region receptor II-a isoform X1 [K06472]
* ITGA2B (112609387): integrin alpha-IIb [K06476]
* ITGB3 (112609798): integrin beta-3 isoform X1 [K06493]
* SELP (112629966): P-selectin isoform X1 [K06496]
* FCGR1A (112618558): high affinity immunoglobulin gamma Fc receptor I [K06498]
* SELPLG (112635042): P-selectin glycoprotein ligand 1 isoform X1 [K06544]
* SIGLEC9 (112612463): sialic acid binding Ig-like lectin 9 [K06740]
* MTOR (112623568): serine/threonine-protein kinase mTOR [K07203; EC 2.7.11.1]
* RAC2 (112633210): ras-related C3 botulinum toxin substrate 2 [K07860]
* CYBA (112613954): cytochrome b-245, alpha polypeptide [K08009]
* NCF2 (112619244): neutrophil cytosolic factor 2 [K08010]
* NCF1 (112620652): neutrophil cytosolic factor 1 [K08011]
* NCF4 (112632940): neutrophil cytosolic factor 4 [K08012]
* ATG7 (112617858): ubiquitin-like modifier-activating enzyme ATG7 isoform X1 [K08337]
* PPIF (112631173): peptidyl-prolyl cis-trans isomerase F, mitochondrial [K09565; EC 5.2.1.8]
* AQP9 (112627746): aquaporin-9 [K09877]
* CLEC7A (112634629): C-type lectin domain family 7 member A [K10074]
* TLR2 (112624698): toll-like receptor 2 [K10159]
* TLR4 (112608006): toll-like receptor 4 [K10160]
* TLR8 (112615839): toll-like receptor 8 [K10170]
* MPO (112609921): myeloperoxidase [K10789; EC 1.11.2.2]
* HMGB1 (112610619): high mobility group protein B1 [K10802]
* 112636475: high mobility group protein B1-like isoform X1 [K10802]
* 112611439: histone H2A type 2-A [K11251]
* 112623113: histone H2A type 1-J [K11251]
* MACROH2A1 (112625777): core histone macro-H2A.1 isoform X1 [K11251]
* MACROH2A2 (112630959): core histone macro-H2A.2 [K11251]
* H2BC26 (112609853): histone H2B type 3-B [K11252]
* 112616501: histone H2B type W-T [K11252]
* 112616502: histone H2B type W-T-like [K11252]
* 112616503: histone H2B type F-M [K11252]
* 112623116: histone H2B type 1-J [K11252]
* 112623117: histone H2B type 1-M [K11252]
* 112623120: histone H2B type 1 [K11252]
* 112623629: histone H2B type 1-M-like [K11252]
* 112623636: histone H2B type 1-F/J/L-like [K11252]
* 112623638: histone H2B type 1 [K11252]
* 112623641: histone H2B type 1-B [K11252]
* H2BC21 (112623979): histone H2B type 2-E isoform X1 [K11252]
* 112631231: histone H2B type 3-A [K11252]
* 112604977: histone H3.3-like [K11253]
* H3-3B (112609118): histone H3.3 [K11253]
* 112609897: histone H3 [K11253]
* H3-3A (112613961): histone H3.3 isoform X1 [K11253]
* 112617105: histone H3.3-like [K11253]
* 112618776: histone H3 [K11253]
* 112622100: histone H3.3-like [K11253]
* 112623108: histone H3.1 [K11253]
* H4C4 (112623623): uncharacterized protein LOC112623623 [K11253]
* 112624746: histone H3.3-like [K11253]
* 112632064: histone H3.3-like [K11253]
* H4C16 (112634881): histone H4 [K11254]
* HAT1 (112635946): histone acetyltransferase type B catalytic subunit [K11303; EC 2.3.1.48]
* HDAC3 (112626417): histone deacetylase 3 isoform X1 [K11404; EC 3.5.1.98]
* HDAC8 (112616055): histone deacetylase 8 isoform X1 [K11405; EC 3.5.1.98]
* HDAC5 (112609417): histone deacetylase 5 isoform X1 [K11406; EC 3.5.1.98]
* HDAC4 (112636344): histone deacetylase 4 [K11406; EC 3.5.1.98]
* 112613154: histone deacetylase 6-like isoform X1 [K11407; EC 3.5.1.98]
* HDAC6 (112616386): histone deacetylase 6 isoform X1 [K11407; EC 3.5.1.98]
* HDAC7 (112635555): histone deacetylase 7 isoform X1 [K11408; EC 3.5.1.98]
* HDAC9 (112620512): histone deacetylase 9 isoform X1 [K11409; EC 3.5.1.98]
* HDAC11 (112619002): histone deacetylase 11 isoform X1 [K11418; EC 3.5.1.98]
* CAMP (112618660): cathelicidin antimicrobial peptide [K13916]
* VDAC2 (112631163): voltage-dependent anion-selective channel protein 2 isoform X1 [K15040]
* VDAC3 (112629914): voltage-dependent anion-selective channel protein 3 isoform X1 [K15041]
* HDAC10 (112633686): histone deacetylase 10 isoform X1 [K18671; EC 3.5.1.98]
* PRKCB (112614190): protein kinase C beta type isoform X1 [K19662; EC 2.7.11.13]
* PRKCG (112613317): protein kinase C gamma type [K19663; EC 2.7.11.13]
* AGER (112623219): receptor for advanced glycosylation end products [K19722]
* GSDMD (112630439): gasdermin-D [K20917]
* CYBB (112615360): NADPH oxidase 2 [K21421; EC 1.-.-.-]
* AZU1 (112612322): azurocidin [K24665]
* PADI4 (112630025): protein-arginine deiminase type-4 [K24669; EC 3.5.3.15]
